Pathway: Fluorobenzoate degradation - Achromobacter veterisilvae
KEGG pathway avh00364
Organism: Achromobacter veterisilvae (Prokaryotes > Bacteria > Betaproteobacteria > Achromobacter)
The steps and any description are KEGG's general ones. This genome's genes are matched to them by orthology.
Only part of this genome's gene assignments is listed here.
Class: Metabolism > Xenobiotics biodegradation and metabolism

## Reactions
2-Bromomaleylacetate => 2-Maleylacetate. 2-Bromomaleylacetate + NADH + H+ <=> 2-Maleylacetate + NAD+ + Bromide (R07781, EC 1.3.1.32). Catalysed by maleylacetate reductase: WHX56_23455.
5-Fluoromuconolactone => 2-Maleylacetate. 5-Fluoromuconolactone + H2O <=> 2-Maleylacetate + Hydrofluoric acid (R08120, EC 3.1.1.45). Catalysed by carboxymethylenebutenolidase: WHX56_07755.
4-Fluoromuconolactone => 2-Maleylacetate. 4-Fluoromuconolactone + H2O <=> 2-Maleylacetate + Hydrofluoric acid (R08121, EC 3.1.1.45). Catalysed by carboxymethylenebutenolidase: WHX56_07755.
3-Fluorocyclohexadiene-cis,cis-1,2-diol-1-carboxylate => 3-Fluorocatechol. 3-Fluorocyclohexadiene-cis,cis-1,2-diol-1-carboxylate + NAD+ <=> 3-Fluorocatechol + NADH + CO2 + H+ (R08111, EC 1.3.1.25). Catalysed by dihydroxycyclohexadiene carboxylate dehydrogenase: WHX56_13250.
5-Fluorocyclohexadiene-cis,cis-1,2-diol-1-carboxylate => 4-Fluorocatechol. 5-Fluorocyclohexadiene-cis,cis-1,2-diol-1-carboxylate + NAD+ <=> 4-Fluorocatechol + NADH + CO2 + H+ (R08112, EC 1.3.1.25). Catalysed by dihydroxycyclohexadiene carboxylate dehydrogenase: WHX56_13250.
4-Fluorocyclohexadiene-cis,cis-1,2-diol-1-carboxylate => 4-Fluorocatechol. 4-Fluorocyclohexadiene-cis,cis-1,2-diol-1-carboxylate + NAD+ <=> 4-Fluorocatechol + NADH + CO2 + H+ (R08113, EC 1.3.1.25). Catalysed by dihydroxycyclohexadiene carboxylate dehydrogenase: WHX56_13250.
